Heme O biosynthesis in Actinopolyspora saharensis

Class: Porphyrin-containing compound metabolism. Proteins placed by automatic annotation (unreviewed entries).

Sub-pathway: heme O from protoheme
Step 1 of 1: heme o synthase (EC 2.5.1.141). Genes: ctaB (SAMN04489718_2189, A0A1H1DQV7)
  heme b + (2E,6E)-farnesyl diphosphate + H2O = Fe(II)-heme o + diphosphate [RHEA:28070]
